Organism: Allium sativum
Source: MapMan bin assignment (PLAZA 5.0)

Genes assigned to this bin (3):
- Asa0G03457
- Asa6G01210
- Asa8G04405

MapMan bin: Protein biosynthesis > translation initiation > mRNA loading > eIF4F mRNA unwinding complex > component eIF4E
Identifier: 17.4.2.3.1
Parent bin: Protein biosynthesis > translation initiation > mRNA loading > eIF4F mRNA unwinding complex
